Organism: Brassica oleracea
Source: MapMan bin assignment (PLAZA 5.0)

Genes assigned to this bin (15):
BolC6t40349H, BolC9t59863H, BolC2t09262H, BolC7t42265H, BolC6t38402H, BolC2t12542H, BolC8t50726H, BolC6t37486H, BolC7t43038H, BolC3t12865H, BolC8t47173H, BolC4t25112H, BolC1t04426H, BolC3t19697H, BolC5t33275H

MapMan bin: Multi-process regulation > Rop-GTPase regulatory system > ROP GTPase effector activities > GTPase effector (BDR)
Identifier: 27.4.5.3
Parent bin: Multi-process regulation > Rop-GTPase regulatory system > ROP GTPase effector activities
